DNA damage response > DNA damage sensing and signalling > DNA damage checkpoint activation > checkpoint activation factor (MEI1)
Beta vulgaris, MapMan bin assignment (PLAZA 5.0)

Identifier: 14.1.3.4
Parent bin: DNA damage response > DNA damage sensing and signalling > DNA damage checkpoint activation

Genes assigned to this bin (1):
- EL10Ac1g01344
